L-serine biosynthesis in Schumannella luteola

Class: Amino-acid biosynthesis. Proteins placed by automatic annotation (unreviewed entries).

Sub-pathway: L-serine from 3-phospho-D-glycerate
Step 1 of 3: phosphoglycerate dehydrogenase (EC 1.1.1.95); 2-oxoglutarate reductase (EC 1.1.1.399). Genes: BJ979_001466 (A0A852YBX5)
  (2R)-3-phosphoglycerate + NAD(+) = 3-phosphooxypyruvate + NADH + H(+) [RHEA:12641]
  (R)-2-hydroxyglutarate + NAD(+) = 2-oxoglutarate + NADH + H(+) [RHEA:49612]
Step 2 of 3: phosphoserine transaminase (EC 2.6.1.52). Genes: BJ979_001803 (A0A852YH69)
  O-phospho-L-serine + 2-oxoglutarate = 3-phosphooxypyruvate + L-glutamate [RHEA:14329]
  4-(phosphooxy)-L-threonine + 2-oxoglutarate = (R)-3-hydroxy-2-oxo-4-phosphooxybutanoate + L-glutamate [RHEA:16573]
Step 3 of 3: phosphoserine phosphatase (EC 3.1.3.3). Genes: BJ979_002593 (A0A852YJ44)
  O-phospho-L-serine + H2O = L-serine + phosphate [RHEA:21208]
  O-phospho-D-serine + H2O = D-serine + phosphate [RHEA:24873]
